A KEGG organism pathway
Organism: Thamnophis sirtalis (common garter snake) (Eukaryotes > Animals > Reptiles > Squamata)
Genes are placed on KEGG's reference pathway by orthology. The organism may not use every step.
Only part of this genome's gene assignments is listed here.

Interactions and regulation (reference wiring, genes placed by orthology):
Erastin inhibits the complex of SLC7A11/106557360 [SLC7A11] + SLC3A2.
Sorafenib (USAN/INN) inhibits the complex of SLC7A11/106557360 [SLC7A11] + SLC3A2.
L-Glutamate inhibits the complex of SLC7A11/106557360 [SLC7A11] + SLC3A2.
Sulfasalazine (USP/INN) inhibits the complex of SLC7A11/106557360 [SLC7A11] + SLC3A2.
SLC3A2 binds SLC7A11/106557360 [SLC7A11].
106537915 [TP53] represses expression of SLC7A11/106557360 [SLC7A11].
RSL3 inhibits GPX4.
Fe3+ binds TF.
PCBP2 binds Fe2+.
VDAC2/VDAC3 indirectly activates Hydroxyl radical/Hydrogen peroxide.
CYBB indirectly activates Hydroxyl radical/Hydrogen peroxide.
Fe3+ binds FTH1/106538720 [FTH1]/106553650 [FTH1].
NCOA4 binds FTH1/106538720 [FTH1]/106553650 [FTH1].

Genes:
HMOX1 (106538506): heme oxygenase 1 [K00510; EC 1.14.14.18]
FTH1 (106538437): ferritin heavy chain [K00522; EC 1.16.3.1]
106538720: ferritin, higher subunit-like [K00522; EC 1.16.3.1]
106553650: ferritin heavy chain A-like [K00522; EC 1.16.3.1]
106548704: diamine N-acetyltransferase [K00657; EC 2.3.1.57]
SAT1 (106555374): diamine N-acetyltransferase [K00657; EC 2.3.1.57]
ACSL6 (106537764): long-chain-fatty-acid--CoA ligase 6 isoform X1 [K01897; EC 6.2.1.3]
ACSL3 (106543872): long-chain-fatty-acid--CoA ligase 3 [K01897; EC 6.2.1.3]
ACSL5 (106544122): long-chain-fatty-acid--CoA ligase 5 [K01897; EC 6.2.1.3]
ACSL4 (106548514): long-chain-fatty-acid--CoA ligase 4 [K01897; EC 6.2.1.3]
106537915: cellular tumor antigen p53-like [K04451]
GPX4 (106550757): phospholipid-hydroperoxide glutathione peroxidase [K05361; EC 1.11.1.12]
PRNP (106543634): major prion protein homolog [K05634]
SLC3A2 (106541836): 4F2 cell-surface antigen heavy chain-like [K06519]
ATG7 (106548533): ubiquitin-like modifier-activating enzyme ATG7 [K08337]
ATG5 (106546857): autophagy protein 5 [K08339]
NCOA4 (106546000): nuclear receptor coactivator 4 [K09289]
STEAP3 (106541259): metalloreductase STEAP3 [K10142; EC 1.16.1.-]
MAP1LC3A (106538620): microtubule-associated proteins 1A/1B light chain 3A [K10435]
MAP1LC3C (106541518): microtubule-associated proteins 1A/1B light chain 3C [K10435]
MAP1LC3B (106542233): microtubule-associated proteins 1A/1B light chain 3B [K10435]
106553436: microtubule-associated proteins 1A/1B light chain 3C-like [K10435]
106553437: microtubule-associated proteins 1A/1B light chain 3C-like [K10435]
106555687: microtubule-associated proteins 1A/1B light chain 3C-like [K10435]
GCLC (106552130): glutamate---cysteine ligase catalytic subunit [K11204; EC 6.3.2.2]
GCLM (106554190): glutamate---cysteine ligase regulatory subunit [K11205]
PCBP2 (106549756): poly(rC)-binding protein 2 isoform X1 [K13162]
LPCAT3 (106553376): lysophospholipid acyltransferase 5 [K13515; EC 2.3.1.23, 2.3.1.-]
CP (106551881): ceruloplasmin [K13624; EC 1.16.3.1]
SLC7A11 (106542144): solute carrier family 7 (L-type amino acid transporter), member 11 [K13869]
106557360: solute carrier family 7 (L-type amino acid transporter), member 11 [K13869]
SLC40A1 (106545651): solute carrier family 40 (iron-regulated transporter), member 1 [K14685]
SLC39A8 (106548336): solute carrier family 39 (zinc transporter), member 8 [K14714]
SLC39A14 (106539735): solute carrier family 39 (zinc transporter), member 14 [K14720]
TF (106539253): serotransferrin [K14736]
VDAC2 (106537461): voltage-dependent anion-selective channel protein 2 [K15040]
VDAC3 (106550868): voltage-dependent anion-selective channel protein 3 isoform X1 [K15041]
SLC11A2 (106546106): natural resistance-associated macrophage protein 2 [K21398]
CYBB (106557320): cytochrome b-245 heavy chain [K21421; EC 1.-.-.-]
GSS (106554618): glutathione synthetase [K21456; EC 6.3.2.3]

Name of this pathway: Ferroptosis - Thamnophis sirtalis (common garter snake)
KEGG pathway tsr04216
Class: Cellular Processes > Cell growth and death
